Carbapenem biosynthesis - Mariprofundus aestuarium
KEGG pathway maes00332
Organism: Mariprofundus aestuarium (Prokaryotes > Bacteria > other Pseudomonadota > Mariprofundus)
The steps and any description are KEGG's general ones. This genome's genes are matched to them by orthology.
Class: Metabolism > Biosynthesis of other secondary metabolites

[Reactions]
- L-Glutamate => L-Glutamyl 5-phosphate. ATP + L-Glutamate <=> ADP + L-Glutamyl 5-phosphate (R00239, EC 2.7.2.11). Catalysed by glutamate 5-kinase: Ga0123461_2415.
- L-Glutamyl 5-phosphate => L-Glutamate 5-semialdehyde. L-Glutamate 5-semialdehyde + Orthophosphate + NADP+ <=> L-Glutamyl 5-phosphate + NADPH + H+ (R03313, EC 1.2.1.41). Catalysed by glutamate-5-semialdehyde dehydrogenase: Ga0123461_2414.
